Organism: Sinocyclocheilus anshuiensis. Proteins placed by automatic annotation (unreviewed entries).

Sub-pathway: sn-glycerol 3-phosphate from glycerol
Step 1 of 1: glycerol kinase (EC 2.7.1.30). Genes: LOC107667651 (A0A671RGI4), gk (A0A671SHK8)
  glycerol + ATP = sn-glycerol 3-phosphate + ADP + H(+) [RHEA:21644]

Not placed at a step:
Other members. Genes: xrn1 (A0A671LYQ7), LOC107667651 (A0A671RG96), gk (A0A671SHC3)

Pathway: glycerol degradation via glycerol kinase pathway (polyol metabolism) in Sinocyclocheilus anshuiensis.
